A KEGG organism pathway
Organism: Affinirhizobium gouqiense SSA5.23
The steps and any description are KEGG's general ones. This genome's genes are matched to them by orthology.
Only part of this genome's gene assignments is listed here.

[Reaction sequence 1]
(1) L-Proline => (S)-1-Pyrroline-5-carboxylate. L-Proline + Quinone <=> (S)-1-Pyrroline-5-carboxylate + Hydroquinone (R01253, EC 1.5.5.2). Catalysed by RHH-type transcriptional regulator, proline utilization regulon repressor / proline dehydrogenase / delta 1-pyrroline-5-carboxylate dehydrogenase: putA (QTJ18_22020).
(2) (S)-1-Pyrroline-5-carboxylate <=> L-Glutamate 5-semialdehyde. L-Glutamate 5-semialdehyde <=> (S)-1-Pyrroline-5-carboxylate + H2O (R03314). Non-enzymatic.
(3) L-Glutamate 5-semialdehyde => L-Glutamate. L-Glutamate 5-semialdehyde + NADP+ + H2O <=> L-Glutamate + NADPH + H+ (R13148, EC 1.2.1.88). Catalysed by RHH-type transcriptional regulator, proline utilization regulon repressor / proline dehydrogenase / delta 1-pyrroline-5-carboxylate dehydrogenase: putA.

[Further reactions]
* L-Glutamate => L-Glutamyl 5-phosphate. ATP + L-Glutamate <=> ADP + L-Glutamyl 5-phosphate (R00239, EC 2.7.2.11). Catalysed by glutamate 5-kinase: proB (QTJ18_21585).
* L-Ornithine => Putrescine. L-Ornithine <=> Putrescine + CO2 (R00670, EC 4.1.1.17). Catalysed by ornithine decarboxylase: odc2 (QTJ18_18375).
* Carboxyspermidine => Spermidine. Carboxyspermidine <=> Spermidine + CO2 (R09081, EC 4.1.1.96). Catalysed by carboxynorspermidine decarboxylase: QTJ18_16170.
* L-Glutamate 5-semialdehyde => L-Glutamate. L-Glutamate 5-semialdehyde + NAD+ + H2O <=> L-Glutamate + NADH + H+ (R00245, EC 1.2.1.88). Catalysed by RHH-type transcriptional regulator, proline utilization regulon repressor / proline dehydrogenase / delta 1-pyrroline-5-carboxylate dehydrogenase: putA.
* (S)-1-Pyrroline-5-carboxylate => L-Glutamate. (S)-1-Pyrroline-5-carboxylate + NAD+ + 2 H2O <=> L-Glutamate + NADH + H+ (R00707, EC 1.2.1.88). Catalysed by RHH-type transcriptional regulator, proline utilization regulon repressor / proline dehydrogenase / delta 1-pyrroline-5-carboxylate dehydrogenase: putA.
* L-4-Hydroxyglutamate semialdehyde => L-erythro-4-Hydroxyglutamate. L-erythro-4-Hydroxyglutamate + NADH + H+ <=> L-4-Hydroxyglutamate semialdehyde + NAD+ + H2O (R05051, EC 1.2.1.88). Catalysed by RHH-type transcriptional regulator, proline utilization regulon repressor / proline dehydrogenase / delta 1-pyrroline-5-carboxylate dehydrogenase: putA.
* L-1-Pyrroline-3-hydroxy-5-carboxylate => L-erythro-4-Hydroxyglutamate. L-1-Pyrroline-3-hydroxy-5-carboxylate + NAD+ + 2 H2O <=> L-erythro-4-Hydroxyglutamate + NADH + H+ (R04444, EC 1.2.1.88). Catalysed by RHH-type transcriptional regulator, proline utilization regulon repressor / proline dehydrogenase / delta 1-pyrroline-5-carboxylate dehydrogenase: putA.
* L-1-Pyrroline-3-hydroxy-5-carboxylate => L-erythro-4-Hydroxyglutamate. L-1-Pyrroline-3-hydroxy-5-carboxylate + NADP+ + 2 H2O <=> L-erythro-4-Hydroxyglutamate + NADPH + H+ (R04445, EC 1.2.1.88). Catalysed by RHH-type transcriptional regulator, proline utilization regulon repressor / proline dehydrogenase / delta 1-pyrroline-5-carboxylate dehydrogenase: putA.
* Carboxynorspermidine => Norspermidine. Carboxynorspermidine <=> Norspermidine + CO2 (R09082, EC 4.1.1.96). Catalysed by carboxynorspermidine decarboxylase: QTJ18_16170.

This pathway is Arginine and proline metabolism - Affinirhizobium gouqiense SSA5.23.
KEGG pathway agou00330
Class: Metabolism > Amino acid metabolism

[Modules complete in this genome]
* Proline degradation, proline => glutamate (M00970)
